Target: Igkv14-130
Organism: Mus musculus (translated from human by orthology)
Evidence: text mining, prediction, high-throughput screens or automatic expansion of pathway diagrams; not curated as such by hand
Identifier: A0A0G2JF45

Text-mined or predicted regulation:
1. Transcription factors without a cited paper, each regulates transcription of Igkv14-130: Ctcf, Egr1, Foxa1 [PAZAR, DoRothEA confidence D]